Organism: Fragaria vesca

Inferred computationally, by protein orthology, from the curated rice pathway; names of forms and residue numbers follow that pathway's proteins.

Steps in order:

Step 1. 5-oxoprolinase (ATP-hydrolysing)
Inputs: OPRO + H2O + ATP
Outputs: L-Glu + Pi + ADP
Location: cytosol
Catalyst: mrna09229.1-v1.0-hybrid, 5-oxoprolinase (ATP-hydrolyzing) activity (EC 3.5.2.9)
Where:
  OPRO = 5-oxo-L-prolinate
  L-Glu = L-glutamate(1-)
Followed by: step 2

Step 2. Glutamate--cysteine ligase
Inputs: L-Cys + L-Glu + ATP
Outputs: gGluCys + Pi + ADP
Location: cytosol
Catalyst: mrna21491.1-v1.0-hybrid, glutamate-cysteine ligase activity (EC 6.3.2.2)
Where:
  L-Cys = L-cysteine zwitterion
  gGluCys = L-gamma-glutamyl-L-cysteinate(1-)
Followed by: step 3

Step 3. glutathione synthetase
Inputs: gGluCys + ATP + Gly
Outputs: GSH + Pi + ADP
Location: cytosol
Catalyst: mrna22311.1-v1.0-hybrid, glutathione synthase activity (EC 6.3.2.3)
Where:
  Gly = glycine zwitterion
  GSH = glutathionate(1-)

Participating genes (3): mrna09229.1-v1.0-hybrid, mrna21491.1-v1.0-hybrid, mrna22311.1-v1.0-hybrid

These steps make up the pathway: Gamma-glutamyl cycle
Plant Reactome R-FVE-1119342

Part of: Cofactor biosyntheses